Organism: Oryza sativa Kitaake
Source: MapMan bin assignment (PLAZA 5.0)

Genes assigned to this bin (2):
- OsKitaake03g312100
- OsKitaake12g215900

MapMan bin: Protein modification > phosphorylation > AGC protein kinase superfamily > protein kinase (MAST)
Identifier: 18.4.6.1
Parent bin: Protein modification > phosphorylation > AGC protein kinase superfamily
